# RNA polymerase - Shewanella halotolerans
KEGG pathway shao03020
Organism: Shewanella halotolerans (Prokaryotes > Bacteria > other Gammaproteobacteria > Shewanella)
Derived from the reference map by orthology, which does not show that the pathway is active here.
Only part of this genome's gene assignments is listed here.
Class: Genetic Information Processing > Transcription

[Genes]
* rpoA (K0H81_00950): DNA-directed RNA polymerase subunit alpha [K03040; EC 2.7.7.6]
* rpoB (K0H81_00790): DNA-directed RNA polymerase subunit beta [K03043; EC 2.7.7.6]
* rpoC (K0H81_00795): DNA-directed RNA polymerase subunit beta' [K03046; EC 2.7.7.6]
* rpoZ (K0H81_18290): DNA-directed RNA polymerase subunit omega [K03060; EC 2.7.7.6]
